L-arginine degradation via ADI pathway in Cytobacillus oceanisediminis

Class: Amino-acid degradation. Proteins placed by automatic annotation (unreviewed entries).

Sub-pathway: carbamoyl phosphate from L-arginine
Step 1 of 2: arginine deiminase (EC 3.5.3.6). Genes: arcA (IQ19_02676, A0A562JUI7)
  L-arginine + H2O = L-citrulline + NH4(+) [RHEA:19597]
